One subsystem of EMBL GEMs Chroococcidiopsis thermalis PCC 7203, a genome-scale metabolic model of Chroococcidiopsis thermalis PCC 7203: 4 reactions and 3 genes.
The model file names no subsystems; reactions are grouped by the subsystem or pathway that their identifiers have in BiGG, VMH, KEGG or MetaCyc, so a group may be only a fragment of its pathway.

reaction | equation | compartment | EC | gene rule | PMID
Alpha amylase | Starch -> Dextrin | extracellular space | 3.2.1.1 | WP_015163125.1 | -
FORAMD | H2O + Formamide -> Formate + Ammonium | cytosol | 3.5.1.49 | WP_015157103.1 | -
Gluconokinase | ATP + D Gluconate -> 6-Phospho-D-gluconate + ADP + H+ | cytosol | 2.7.1.12 | WP_015153881.1 | -
Methyl cis aconitase | 2-Methylcitrate <-> Methylisocitrate | cytosol | - | - | -

Genes: WP_015163125.1, WP_015157103.1, WP_015153881.1

Subsystem: Carbohydrates and related molecules